Pyridoxine 5'-phosphate biosynthesis in Celeribacter ethanolicus

Class: Cofactor biosynthesis. Proteins placed by automatic annotation (unreviewed entries).

Sub-pathway: pyridoxine 5'-phosphate from D-erythrose 4-phosphate
Step 4 of 5: 4-hydroxythreonine-4-phosphate dehydrogenase (EC 1.1.1.262). Genes: pdxA (CEW89_02805, A0A291G8Y5)
  4-(phosphooxy)-L-threonine + NAD(+) = 3-amino-2-oxopropyl phosphate + CO2 + NADH [RHEA:32275]
Step 5 of 5: pyridoxine 5'-phosphate synthase (EC 2.6.99.2). Genes: pdxJ (CEW89_14805, A0A291GEY4)
  3-amino-2-oxopropyl phosphate + 1-deoxy-D-xylulose 5-phosphate = pyridoxine 5'-phosphate + phosphate + 2 H2O + H(+) [RHEA:15265]
